FGFR3b ligand binding and activation

Organism: Canis familiaris
Source: Reactome R-CFA-190371; GO: fibroblast growth factor receptor signaling pathway (GO:0008543)

Inferred computationally, by protein orthology, from the curated human pathway; names of forms and residue numbers follow that pathway's proteins.

Part of: FGFR3 ligand binding and activation

PMID: 16597617

Steps in order:

Reaction 1: FGFR3b binds to FGF
Equation: 2 FGFR3b [plasma membrane] + HS [extracellular region] + 2 FGFR3b-binding FGFs [extracellular region] => FGFR3b homodimer bound to FGF [plasma membrane]
Activators (+): HS [extracellular region]
Where:
  HS = heparan sulfate
  FGFR3b-binding FGFs = any of FGF1, FGF8-1, FGF9, FGF17-1, FGF18, FGF20
  FGFR3b homodimer bound to FGF = complex of FGFR3b homodimer, HS, 2 FGFR3b-binding FGFs
  FGFR3b homodimer = complex of 2 FGFR3b
PMID: 24216509, 15863029, 1556106, 16597617
Next: step 2

Reaction 2: Autocatalytic phosphorylation of FGFR3b
Equation: FGFR3b homodimer bound to FGF [plasma membrane] + 12 ATP [cytosol] => Activated FGFR3b homodimer [plasma membrane] + 12 ADP [cytosol]
Catalysed by: FGFR3b homodimer bound to FGF [plasma membrane], protein tyrosine kinase activity (EC 2.7.10.2)
Where:
  Activated FGFR3b homodimer = complex of 2 p-6Y-FGFR3b (FGFR3), HS, 2 FGFR3b-binding FGFs
  p-6Y-FGFR3b (FGFR3): with O4'-phospho-L-tyrosine at 579, O4'-phospho-L-tyrosine at 649, O4'-phospho-L-tyrosine at 650, O4'-phospho-L-tyrosine at 726, O4'-phospho-L-tyrosine at 762, O4'-phospho-L-tyrosine at 772
PMID: 1379698, 8622701, 1656221, 11294897
Leads on, in another pathway, to: Activated FGFR3 binds PLCG1 (in Phospholipase C-mediated cascade; FGFR3); Activated FGFR3 binds SHC1 (in SHC-mediated cascade:FGFR3); Activated FGFR3 binds FRS3 (in FRS-mediated FGFR3 signaling); Activated FGFR3 binds FRS2 (in FRS-mediated FGFR3 signaling)

Members (7): FGF1, FGF17, FGF18, FGF20, FGF8, FGF9, FGFR3